# Thhalv10007196m.g targets

Organism: Eutrema salsugineum
Source: PlantRegMap
Method: promoter scan with the factor's binding motif, no further support

Genes with the motif in their promoter (364):
Thhalv10000046m.g, Thhalv10000204m.g, Thhalv10000352m.g, Thhalv10000370m.g, Thhalv10000384m.g, Thhalv10000433m.g, Thhalv10000443m.g, Thhalv10000507m.g, Thhalv10000510m.g, Thhalv10000517m.g, Thhalv10000567m.g, Thhalv10000581m.g, Thhalv10000607m.g, Thhalv10000683m.g, Thhalv10000706m.g, Thhalv10001037m.g, Thhalv10001065m.g, Thhalv10001089m.g, Thhalv10001139m.g, Thhalv10001172m.g, Thhalv10001214m.g, Thhalv10001577m.g, Thhalv10001690m.g, Thhalv10001717m.g, Thhalv10001764m.g,
Thhalv10001799m.g, Thhalv10001823m.g, Thhalv10002019m.g, Thhalv10002036m.g, Thhalv10002046m.g, Thhalv10002124m.g, Thhalv10002144m.g, Thhalv10002245m.g, Thhalv10002360m.g, Thhalv10002568m.g, Thhalv10002699m.g, Thhalv10002791m.g, Thhalv10002806m.g, Thhalv10002979m.g, Thhalv10003029m.g, Thhalv10003202m.g, Thhalv10003478m.g, Thhalv10003487m.g, Thhalv10003667m.g, Thhalv10003745m.g, Thhalv10003746m.g, Thhalv10003936m.g, Thhalv10004040m.g, Thhalv10004200m.g, Thhalv10004223m.g,
Thhalv10004239m.g, Thhalv10004392m.g, Thhalv10004394m.g, Thhalv10004417m.g, Thhalv10004561m.g, Thhalv10004575m.g, Thhalv10004585m.g, Thhalv10004693m.g, Thhalv10004786m.g, Thhalv10004796m.g, Thhalv10004840m.g, Thhalv10004995m.g, Thhalv10005098m.g, Thhalv10005339m.g, Thhalv10005354m.g, Thhalv10005445m.g, Thhalv10005510m.g, Thhalv10005528m.g, Thhalv10005659m.g, Thhalv10005666m.g, Thhalv10005678m.g, Thhalv10005831m.g, Thhalv10005859m.g, Thhalv10005894m.g, Thhalv10005962m.g,
Thhalv10006275m.g, Thhalv10006426m.g, Thhalv10006436m.g, Thhalv10006751m.g, Thhalv10006772m.g, Thhalv10006827m.g, Thhalv10006926m.g, Thhalv10006957m.g, Thhalv10007103m.g, Thhalv10007256m.g, Thhalv10007398m.g, Thhalv10007482m.g, Thhalv10007881m.g, Thhalv10007918m.g, Thhalv10007936m.g, Thhalv10007993m.g, Thhalv10008158m.g, Thhalv10008362m.g, Thhalv10008430m.g, Thhalv10008563m.g, Thhalv10008572m.g, Thhalv10008594m.g, Thhalv10008601m.g, Thhalv10008707m.g, Thhalv10009092m.g,
Thhalv10009211m.g, Thhalv10009282m.g, Thhalv10009316m.g, Thhalv10009320m.g, Thhalv10009346m.g, Thhalv10009363m.g, Thhalv10009382m.g, Thhalv10009481m.g, Thhalv10009541m.g, Thhalv10009589m.g, Thhalv10009703m.g, Thhalv10009704m.g, Thhalv10009730m.g, Thhalv10009803m.g, Thhalv10009838m.g, Thhalv10009898m.g, Thhalv10009907m.g, Thhalv10009927m.g, Thhalv10010159m.g, Thhalv10010344m.g, Thhalv10010473m.g, Thhalv10010651m.g, Thhalv10010672m.g, Thhalv10010761m.g, Thhalv10010911m.g,
Thhalv10010972m.g, Thhalv10011058m.g, Thhalv10011227m.g, Thhalv10011246m.g, Thhalv10011430m.g, Thhalv10011444m.g, Thhalv10011452m.g, Thhalv10011475m.g, Thhalv10011672m.g, Thhalv10011914m.g, Thhalv10011984m.g, Thhalv10012047m.g, Thhalv10012122m.g, Thhalv10012160m.g, Thhalv10012196m.g, Thhalv10012218m.g, Thhalv10012272m.g, Thhalv10012279m.g, Thhalv10012282m.g, Thhalv10012287m.g, Thhalv10012320m.g, Thhalv10012352m.g, Thhalv10012356m.g, Thhalv10012359m.g, Thhalv10012364m.g,
Thhalv10012376m.g, Thhalv10012401m.g, Thhalv10012483m.g, Thhalv10012951m.g, Thhalv10012955m.g, Thhalv10013029m.g, Thhalv10013091m.g, Thhalv10013263m.g, Thhalv10013372m.g, Thhalv10013397m.g, Thhalv10013688m.g, Thhalv10013741m.g, Thhalv10013873m.g, Thhalv10013898m.g, Thhalv10013988m.g, Thhalv10014186m.g, Thhalv10014205m.g, Thhalv10014320m.g, Thhalv10014343m.g, Thhalv10014379m.g, Thhalv10014646m.g, Thhalv10014941m.g, Thhalv10014978m.g, Thhalv10015086m.g, Thhalv10015256m.g,
Thhalv10015308m.g, Thhalv10015409m.g, Thhalv10015410m.g, Thhalv10015433m.g, Thhalv10015435m.g, Thhalv10015444m.g, Thhalv10015461m.g, Thhalv10015490m.g, Thhalv10015513m.g, Thhalv10015559m.g, Thhalv10015600m.g, Thhalv10015623m.g, Thhalv10015695m.g, Thhalv10015698m.g, Thhalv10015702m.g, Thhalv10015738m.g, Thhalv10015754m.g, Thhalv10015769m.g, Thhalv10015828m.g, Thhalv10015861m.g, Thhalv10015868m.g, Thhalv10015891m.g, Thhalv10015941m.g, Thhalv10015986m.g, Thhalv10016031m.g,
Thhalv10016032m.g, Thhalv10016037m.g, Thhalv10016224m.g, Thhalv10016229m.g, Thhalv10016261m.g, Thhalv10016376m.g, Thhalv10016398m.g, Thhalv10016525m.g, Thhalv10016719m.g, Thhalv10016960m.g, Thhalv10017014m.g, Thhalv10017191m.g, Thhalv10017218m.g, Thhalv10017295m.g, Thhalv10017412m.g, Thhalv10017523m.g, Thhalv10017618m.g, Thhalv10017647m.g, Thhalv10017692m.g, Thhalv10017696m.g, Thhalv10017725m.g, Thhalv10017764m.g, Thhalv10017837m.g, Thhalv10017856m.g, Thhalv10017876m.g,
Thhalv10018047m.g, Thhalv10018052m.g, Thhalv10018075m.g, Thhalv10018334m.g, Thhalv10018346m.g, Thhalv10018403m.g, Thhalv10018500m.g, Thhalv10018662m.g, Thhalv10018716m.g, Thhalv10018922m.g, Thhalv10019128m.g, Thhalv10019168m.g, Thhalv10019255m.g, Thhalv10019354m.g, Thhalv10019436m.g, Thhalv10019459m.g, Thhalv10019483m.g, Thhalv10019497m.g, Thhalv10019559m.g, Thhalv10019634m.g, Thhalv10019636m.g, Thhalv10019665m.g, Thhalv10019670m.g, Thhalv10019677m.g, Thhalv10019971m.g,
Thhalv10020039m.g, Thhalv10020111m.g, Thhalv10020167m.g, Thhalv10020447m.g, Thhalv10020500m.g, Thhalv10020620m.g, Thhalv10020690m.g, Thhalv10021203m.g, Thhalv10021235m.g, Thhalv10021541m.g, Thhalv10021760m.g, Thhalv10021769m.g, Thhalv10021791m.g, Thhalv10021831m.g, Thhalv10022010m.g, Thhalv10022029m.g, Thhalv10022070m.g, Thhalv10022161m.g, Thhalv10022184m.g, Thhalv10022237m.g, Thhalv10022312m.g, Thhalv10022455m.g, Thhalv10022479m.g, Thhalv10022572m.g, Thhalv10022629m.g,
Thhalv10022656m.g, Thhalv10022745m.g, Thhalv10022749m.g, Thhalv10022874m.g, Thhalv10022915m.g, Thhalv10023049m.g, Thhalv10023116m.g, Thhalv10023162m.g, Thhalv10023215m.g, Thhalv10023255m.g, Thhalv10023749m.g, Thhalv10023794m.g, Thhalv10023871m.g, Thhalv10023972m.g, Thhalv10024012m.g, Thhalv10024058m.g, Thhalv10024078m.g, Thhalv10024082m.g, Thhalv10024126m.g, Thhalv10024259m.g, Thhalv10024430m.g, Thhalv10024434m.g, Thhalv10024438m.g, Thhalv10024508m.g, Thhalv10024631m.g,
Thhalv10024643m.g, Thhalv10024837m.g, Thhalv10024994m.g, Thhalv10025358m.g, Thhalv10025464m.g, Thhalv10025848m.g, Thhalv10025934m.g, Thhalv10026157m.g, Thhalv10026175m.g, Thhalv10026232m.g, Thhalv10026455m.g, Thhalv10026671m.g, Thhalv10026767m.g, Thhalv10026769m.g, Thhalv10026855m.g, Thhalv10026875m.g, Thhalv10026890m.g, Thhalv10026940m.g, Thhalv10026964m.g, Thhalv10026981m.g, Thhalv10026989m.g, Thhalv10027047m.g, Thhalv10027064m.g, Thhalv10027068m.g, Thhalv10027096m.g,
Thhalv10027408m.g, Thhalv10027413m.g, Thhalv10027445m.g, Thhalv10027509m.g, Thhalv10027513m.g, Thhalv10027523m.g, Thhalv10027557m.g, Thhalv10027591m.g, Thhalv10027718m.g, Thhalv10027725m.g, Thhalv10027810m.g, Thhalv10027915m.g, Thhalv10027987m.g, Thhalv10028038m.g, Thhalv10028064m.g, Thhalv10028085m.g, Thhalv10028087m.g, Thhalv10028134m.g, Thhalv10028175m.g, Thhalv10028203m.g, Thhalv10028218m.g, Thhalv10028327m.g, Thhalv10028421m.g, Thhalv10028664m.g, Thhalv10028725m.g,
Thhalv10028746m.g, Thhalv10028928m.g, Thhalv10029113m.g, Thhalv10029123m.g, Thhalv10029151m.g, Thhalv10029181m.g, Thhalv10029229m.g, Thhalv10029240m.g, Thhalv10029280m.g, Thhalv10029292m.g, Thhalv10029336m.g, Thhalv10029417m.g, Thhalv10029482m.g, Thhalv10029484m.g
